Nucleotide Metabolism in Rhodococcus aetherivorans IcdP1
Subsystem of EMBL GEMs Rhodococcus aetherivorans IcdP1, a genome-scale metabolic model of Rhodococcus aetherivorans IcdP1. It holds 3 reactions and 3 genes.
The model file names no subsystems; reactions are grouped by the subsystem or pathway that their identifiers have in BiGG, VMH, KEGG or MetaCyc, so a group may be only a fragment of its pathway.

reaction | equation | compartment | EC | gene rule | PMID
ADK2: Adenylate kinase (Inorganic triphosphate) | AMP + Inorganic triphosphate <=> ADP + Diphosphate | cytosol | 2.7.4.3 | OCS65_RS10585 | -
CTPS1: CTP synthase  NH3 | ATP + Ammonium + UTP => ADP + CTP + 2 H+ + Phosphate | cytosol | 6.3.4.2 | OCS65_RS14755 | -
MCSNAH: 5-Methylcytosine aminohydrolase | H+ + H2O + 5-Methylcytosine <=> Ammonium + Thymine | cytosol | 3.5.4.1 | WP_006944474.1 | -